L-phenylalanine biosynthesis in Anaerobacillus alkalilacustris

Class: Amino-acid biosynthesis. Proteins placed by automatic annotation (unreviewed entries).

Sub-pathway: phenylpyruvate from prephenate
Step 1 of 1: prephenate dehydratase (EC 4.2.1.51). Genes: pheA (BKP37_04870, A0A1S2LVL1)
  prephenate + H(+) = 3-phenylpyruvate + CO2 + H2O [RHEA:21648]
